# Tryptophan metabolism - Actinotignum urinale
KEGG pathway auu00380
Organism: Actinotignum urinale (Prokaryotes > Bacteria > Actinomycetota > Actinotignum)
Projected from a reference pathway through KEGG orthologs, so not all of it need apply to this organism.
Only part of this genome's gene assignments is listed here.
Class: Metabolism > Amino acid metabolism

Reactions:
2-Oxoadipate => Glutaryl-CoA. 2-Oxoadipate + CoA + NAD+ <=> Glutaryl-CoA + CO2 + NADH + H+ (R01933, EC 1.2.1.-). Catalysed by dihydrolipoyl dehydrogenase: lpdA (CJ184_000095).
Acetoacetyl-CoA => Acetyl-CoA. 2 Acetyl-CoA <=> CoA + Acetoacetyl-CoA (R00238, EC 2.3.1.9). Catalysed by acetyl-CoA C-acetyltransferase: CJ184_000400.
